Cell cycle organisation > cytokinesis > cell-plate formation > protein kinase (alpha-AURORA/AUR)
Chenopodium quinoa, MapMan bin assignment (PLAZA 5.0)

Identifier: 13.4.2.1
Parent bin: Cell cycle organisation > cytokinesis > cell-plate formation

Genes assigned to this bin (2):
- LOC110705515 (serine/threonine-protein kinase Aurora-2)
- LOC110740235 (serine/threonine-protein kinase Aurora-2-like)
